CTP biosynthesis via salvage pathway in Paraglaciecola psychrophila 170

Class: Pyrimidine metabolism. Proteins placed by automatic annotation (unreviewed entries).

Sub-pathway: CTP from cytidine
Step 1 of 3: uridine/cytidine kinase (EC 2.7.1.48). Genes: C427_5108 (K7AW63)
  uridine + ATP = UMP + ADP + H(+) [RHEA:16825]
  cytidine + ATP = CMP + ADP + H(+) [RHEA:24674]
